Pathway: Biosynthesis of various plant secondary metabolites - Dickeya aquatica
KEGG pathway daq00999
Organism: Dickeya aquatica (Prokaryotes > Bacteria > Enterobacteria > Dickeya)
Projected from a reference pathway through KEGG orthologs, so not all of it need apply to this organism.
Class: Metabolism > Biosynthesis of other secondary metabolites

[Reactions]
  L-Methionine => S-Adenosyl-L-methionine. Orthophosphate + Diphosphate + S-Adenosyl-L-methionine <=> ATP + L-Methionine + H2O (R00177, EC 2.5.1.6). Catalysed by S-adenosylmethionine synthetase: metK (DAQ1742_03929).
  cis-beta-D-Glucosyl-2-hydroxycinnamate => cis-2-Hydroxycinnamate. cis-beta-D-Glucosyl-2-hydroxycinnamate + H2O <=> cis-2-Hydroxycinnamate + D-Glucose (R04998, EC 3.2.1.21). Catalysed by beta-glucosidase: bgxA (DAQ1742_01610), bglX (DAQ1742_01663).
  3-Dehydroshikimate => 3,5-Dehydroshikimate. 3-Dehydroshikimate + NADP+ <=> 3,5-Dehydroshikimate + NADPH + H+ (R12885, EC 1.1.1.25). Catalysed by shikimate dehydrogenase: aroE (DAQ1742_04014).

[Compounds on the reference map, across all species]
S-Adenosyl-L-methionine; Acetyl-CoA; Oxaloacetate; L-Aspartate; L-Methionine; Phosphoenolpyruvate; L-Tryptophan; L-Phenylalanine; L-Tyrosine; Malonyl-CoA; Anthranilate; Agmatine; p-Coumaroyl-CoA; Chorismate; Prephenate; Caffeoyl-CoA; Geranylgeranyl diphosphate; Feruloyl-CoA; trans-Cinnamate; trans,trans-Farnesyl diphosphate; Indole; Shikimate; Coniferyl alcohol; Squalene; Bergaptol; Xanthotoxol; (S)-2,3-Epoxysqualene; 1-O-Galloyl-beta-D-glucose; 3-(2-Hydroxyphenyl)propanoate; Gallate; Scopolin; Bergapten; Scopoletin; trans-2-Hydroxycinnamate; Xanthotoxin; Isopimpinellin; Dihydrocoumarin; 3-Dehydroshikimate; 5-Hydroxyxanthotoxin; Indoleglycerol phosphate; p-Coumaroylagmatine; Pentagalloylglucose; DIMBOA-glucoside; trans-beta-D-Glucosyl-2-hydroxycinnamate; Nicotianamine; (+)-Pinoresinol; cis-2-Hydroxycinnamate; cis-beta-D-Glucosyl-2-hydroxycinnamate; Coumarin; Zeaxanthin; Dronabinol; Cannabidiol; Gramine; Hordatine A; Hordatine B; Crocetin; Crocin; beta-Amyrin; Echinocystic acid; Ginsenoside Rg1; Quillaic acid; Angelicin; Esculetin; Fraxetin; Marmesin; Psoralen; Scoparone; Umbelliferone; Deoxypodophyllotoxin; Dihydroanhydropodorhizol; Lariciresinol; Matairesinol; Cannabidiolic acid; Podophyllotoxin; 3-Hydroxyindolin-2-one; Indolin-2-one; 2'-Deoxymugineic acid; 3''-Deamino-3''-oxonicotianamine; Mugineic acid; 3-Epihydroxymugineic acid; 3-Epihydroxy-2'-deoxymugineic acid; HBOA; DIBOA; DIBOA-glucoside; Picrocrocin; Safranal; Oleanolic acid; trans-Crocetin (beta-D-glucosyl) (beta-D-gentibiosyl) ester; TRIBOA-glucoside; Isoscopoletin; Osthenol; Demethylsuberosin; Secoisolariciresinol; Feruloylagmatine; (+)-Columbianetin; Crocetin dialdehyde; (3S)-3-Hydroxycyclocitral; Dammarenediol-II; beta-D-Glucosyl crocetin; Bis(beta-D-glucosyl) crocetin; beta-D-Gentiobiosyl crocetin; Cannabigerolate; 3,5,7-Trioxododecanoyl-CoA; 2,4-Dihydroxy-6-pentylbenzoate; (-)-Lariciresinol; (-)-Pinoresinol; (+)-Secoisolariciresinol; Ginsenoside Rb1; Protopanaxadiol; Protopanaxatriol; Ginsenoside Rd; Ginsenoside Rg3; Ginsenoside F2; Ginsenoside F1; beta-Citraurin; Bursehernin; (-)-5'-Demethylyatein; Pluviatolide; 6-Hydroxyferuloyl-CoA; 3-(Aminomethyl)indole; (1H-Indol-3-yl)-N-methylmethanamine; Delta9-Tetrahydrocannabinolate; Sideretin; 2,4-Dihydroxycinnamoyl-CoA; Ginsenoside C-K; (20S)-Ginsenoside Rh2; Ginsenoside Rh1; Bergamottin; Epoxybergamottin; 6',7'-Dihydroxybergamottin; 3,5-Dehydroshikimate; 5,8-Dihydroxypsoralen; 8-Hydroxybergapten; 6,7,8-Trihydroxycoumarin; Quillaic acid 3-O-beta-D-glucuronide; Quillaic acid 3-O-beta-D-galactosyl-1,2-beta-D-glucuronide; Quillaic acid 3-O-beta-D-xylosyl-1,3-(beta-D-galactosyl-1,2)-beta-D-glucuronide; Quillaic acid 3-O-alpha-L-rhamnosyl-1,3-(beta-D-galactosyl-1,2)-beta-D-glucuronide; Quillaic acid 3-O-beta-D-xylosyl-1,3-(beta-D-galactosyl-1,2)-beta-D-glucuronide-28-O-beta-D-fucoside; Quillaic acid 3-O-alpha-L-rhamnosyl-1,3-(beta-D-galactosyl-1,2)-beta-D-glucuronide-28-O-beta-D-fucoside; Quillaic acid 3-O-beta-D-xylosyl-1,3-(beta-D-galactosyl-1,2)-beta-D-glucuronide-28-O-alpha-L-rhamnosyl-1,2-beta-D-fucoside; Quillaic acid 3-O-alpha-L-rhamnosyl-1,3-(beta-D-galactosyl-1,2)-beta-D-glucuronide-28-O-alpha-L-rhamnosyl-1,2-beta-D-fucoside; Quillaic acid 3-O-beta-D-xylosyl-1,3-(beta-D-galactosyl-1,2)-beta-D-glucuronide-28-O-beta-D-xylosyl-1,4-alpha-L-rhamnosyl-1,2-beta-D-fucoside; Quillaic acid 3-O-alpha-L-rhamnosyl-1,3-(beta-D-galactosyl-1,2)-beta-D-glucuronide-28-O-beta-D-xylosyl-1,4-alpha-L-rhamnosyl-1,2-beta-D-fucoside; Quillaic acid 3-O-beta-D-xylosyl-1,3-(beta-D-galactosyl-1,2)-beta-D-glucuronide-28-O-beta-D-xylosyl-1,3-beta-D-xylosyl-1,4-alpha-L-rhamnosyl-1,2-beta-D-fucoside; Quillaic acid 3-O-alpha-L-rhamnosyl-1,3-(beta-D-galactosyl-1,2)-beta-D-glucuronide-28-O-beta-D-xylosyl-1,3-beta-D-xylosyl-1,4-alpha-L-rhamnosyl-1,2-beta-D-fucoside; Quillaic acid 3-O-beta-D-xylosyl-1,3-(beta-D-galactosyl-1,2)-beta-D-glucuronide-28-O-beta-D-apiosyl-1,3-beta-D-xylosyl-1,4-alpha-L-rhamnosyl-1,2-beta-D-fucoside; Quillaic acid 3-O-alpha-L-rhamnosyl-1,3-(beta-D-galactosyl-1,2)-beta-D-glucuronide-28-O-beta-D-apiosyl-1,3-beta-D-xylosyl-1,4-alpha-L-rhamnosyl-1,2-beta-D-fucoside; Quillaic acid 3-O-beta-D-xylosyl-1,3-(beta-D-galactosyl-1,2)-beta-D-glucuronide 28-O-beta-D-apiosyl-1,3-beta-D-xylosyl-1,4-(beta-D-glucosyl-1,3)-alpha-L-rhamnosyl-1,2-(alpha-L-rhamnosyl-1,3)-4-O-acetyl-beta-D-fucoside

[Related pathways]
  Glycolysis / Gluconeogenesis; Citrate cycle (TCA cycle); Cysteine and methionine metabolism; Phenylalanine, tyrosine and tryptophan biosynthesis; Terpenoid backbone biosynthesis
